Pathway: Glutamatergic synapse - Phocoena phocoena (harbor porpoise)
KEGG pathway pphc04724
Organism: Phocoena phocoena (harbor porpoise) (Eukaryotes > Animals > Mammals > Artiodactyla)
Projected from a reference pathway through KEGG orthologs, so not all of it need apply to this organism.
Only part of this genome's gene assignments is listed here.
Class: Organismal Systems > Nervous system

[Interactions and regulation (reference wiring, genes placed by orthology)]
* GRM7 activates GNAI3 group (GNAI3, GNAI1, GNAI2, GNAO1, GNB1, GNB2, GNB3, GNB5, GNG2, GNG3, GNG4, GNG5, GNG7, GNG8, GNG10, GNG11, GNG12, GNG13, GNGT1, GNGT2).
* GNAI3 group activates KCNJ3.
* GNAI3 group inhibits ADCY1 group (ADCY1, ADCY2, ADCY3, ADCY4, ADCY5, ADCY6, ADCY7, ADCY8, ADCY9) and CACNA1A.
* ADCY1 group activates 3',5'-Cyclic AMP.
* 3',5'-Cyclic AMP activates PRKACA/PRKACB.
* KCNJ3 inhibits CACNA1A.
* LZTS3 binds SHANK2/SHANK3/SHANK1.
* SHANK2/SHANK3/SHANK1 binds HOMER2/HOMER1/HOMER3.
* HOMER2/HOMER1/HOMER3 binds HOMER2/HOMER1/HOMER3.
* HOMER2/HOMER1/HOMER3 binds GRM1/GRM5.
* GRM1/GRM5 activates GRIN1 group (GRIN1, GRIN2A, GRIN2B, GRIN2C, GRIN2D, GRIN3A, GRIN3B), TRPC1, GNAQ and GNAS/136134397 [GNAS].
* GRM1/GRM5 binds HOMER2/HOMER1/HOMER3.
* GRM1/GRM5 binds NCDN.
* GRIN1 group binds DLG4.
* DLG4 binds DLGAP1.
* DLGAP1 binds SHANK2/SHANK3/SHANK1.
* GNAS/136134397 [GNAS] activates ADCY1 group.
* ADCY1 group activates L-Glutamine.
* L-Glutamine activates PRKACA/PRKACB.
* GNAQ activates PLCB2 group (PLCB2, PLCB3, PLCB1, PLCB4).
* PLCB2 group activates D-myo-Inositol 1,4,5-trisphosphate and Diacylglycerol.
* Diacylglycerol activates PRKCA/PRKCB/PRKCG.
* PRKCA/PRKCB/PRKCG activates PLA2G4E group (PLA2G4E, PLA2G4B, PLA2G4F, PLA2G4D, PLA2G4A), PLD1/PLD2 and MAPK1/MAPK3.
* D-myo-Inositol 1,4,5-trisphosphate activates ITPR1/ITPR2.
* HOMER2/HOMER1/HOMER3 binds ITPR1/ITPR2.
* PPP3CA group (PPP3CA, PPP3CC, PPP3CB, PPP3R2, PPP3R1) activates GRM1/GRM5.
* L-Glutamate activates GRM5, GRM3, GRM4/GRM8, GRM2/GRM3, GRIK1 group (GRIK1, GRIK2, GRIK3, GRIK4, GRIK5), GRIA1 group (GRIA1, GRIA2, GRIA3, GRIA4), GRIN1 group, GRM1/GRM5, GRM4/GRM6 and GRM7/GRM8.
* GRM2/GRM3 activates GNAI3 group and GRK2/GRK3.
* GRM4/GRM8 activates GNAI3 group.
* GRM2/GRM3 activates GNAI1 group (GNAI3, GNAI1, GNAI2, GNAO1).
* GNAI1 group inhibits ADCY1 group.
* GRM7/GRM8 activates GNAI1 group.
* GRM4/GRM6 activates GNAI1 group.
* Calcium cation activates PRKCA/PRKCB/PRKCG.

[Genes]
* GRK2 (136126279): beta-adrenergic-receptor kinase [K00910; EC 2.7.11.15]
* GRK3 (136132449): beta-adrenergic-receptor kinase [K00910; EC 2.7.11.15]
* PLD1 (136122919): phospholipase D1/2 [K01115; EC 3.1.4.4]
* PLD2 (136138663): phospholipase D1/2 [K01115; EC 3.1.4.4]
* GLS (136126136): glutaminase [K01425; EC 3.5.1.2]
* GLS2 (136131230): glutaminase [K01425; EC 3.5.1.2]
* GLUL (136123646): glutamine synthetase [K01915; EC 6.3.1.2]
* PRKCA (136138678): classical protein kinase C alpha type [K02677; EC 2.7.11.13]
* CACNA1A (136120895): voltage-dependent calcium channel P/Q type alpha-1A [K04344]
* PRKACA (136120671): protein kinase A [K04345; EC 2.7.11.11]
* PRKACB (136126694): protein kinase A [K04345; EC 2.7.11.11]
* GNG12 (136129430): guanine nucleotide-binding protein G(I)/G(S)/G(O) subunit gamma-12 [K04347]
* PPP3CA (136123619): serine/threonine-protein phosphatase 2B catalytic subunit [K04348; EC 3.1.3.16]
* PPP3CC (136124059): serine/threonine-protein phosphatase 2B catalytic subunit [K04348; EC 3.1.3.16]
* PPP3CB (136136626): serine/threonine-protein phosphatase 2B catalytic subunit [K04348; EC 3.1.3.16]
* MAPK1 (136133325): mitogen-activated protein kinase 1/3 [K04371; EC 2.7.11.24]
* MAPK3 (136134400): mitogen-activated protein kinase 1/3 [K04371; EC 2.7.11.24]
* GNAO1 (136140604): guanine nucleotide-binding protein G(o) subunit alpha [K04534]
* GNB1 (136134186): guanine nucleotide-binding protein G(I)/G(S)/G(T) subunit beta-1 [K04536]
* GNB2 (136134426): guanine nucleotide-binding protein G(I)/G(S)/G(T) subunit beta-2 [K04537]
* GNB5 (136143692): guanine nucleotide-binding protein subunit beta-5 [K04539]
* GNG3 (136126341): guanine nucleotide-binding protein G(I)/G(S)/G(O) subunit gamma-3 [K04540]
* GNG4 (136136442): guanine nucleotide-binding protein G(I)/G(S)/G(O) subunit gamma-4 [K04541]
* GNG5 (136138463): guanine nucleotide-binding protein G(I)/G(S)/G(O) subunit gamma-5 [K04542]
* GNG7 (136121053): guanine nucleotide-binding protein G(I)/G(S)/G(O) subunit gamma-7 [K04543]
* GNG8 (136141386): guanine nucleotide-binding protein G(I)/G(S)/G(O) subunit gamma-8 [K04544]
* GNG10 (136124599): guanine nucleotide-binding protein G(I)/G(S)/G(O) subunit gamma-10 [K04545]
* GNG11 (136128154): guanine nucleotide-binding protein G(I)/G(S)/G(O) subunit gamma-11 [K04546]
* GNG13 (136135609): guanine nucleotide-binding protein G(I)/G(S)/G(O) subunit gamma-13 [K04547]
* GNGT1 (136128220): guanine nucleotide-binding protein G(T) subunit gamma-T1 [K04548]
* GNGT2 (136138838): guanine nucleotide-binding protein G(I)/G(S)/G(O) subunit gamma-T2 [K04549]
* GRM1 (136131786): metabotropic glutamate receptor 1 [K04603]
* GRM5 (136126482): metabotropic glutamate receptor 5 [K04604]
* GRM2 (136128880): metabotropic glutamate receptor 2 [K04605]
* GRM3 (136127868): metabotropic glutamate receptor 3 [K04606]
* GRM4 (136128762): metabotropic glutamate receptor 4 [K04607]
* GRM6 (136121092): metabotropic glutamate receptor 6 [K04608]
* GRM7 (136128716): metabotropic glutamate receptor 7 [K04609]
* GRM8 (136128602): metabotropic glutamate receptor 8 [K04610]
* GNAI3 (136123316): guanine nucleotide-binding protein G(i) subunit alpha [K04630]
* GNAI1 (136128094): guanine nucleotide-binding protein G(i) subunit alpha [K04630]
* GNAI2 (136129120): guanine nucleotide-binding protein G(i) subunit alpha [K04630]
* GNAS (136134396): guanine nucleotide-binding protein G(s) subunit alpha [K04632]
* 136134397: guanine nucleotide-binding protein G(s) subunit alpha [K04632]
* GNAQ (136124484): guanine nucleotide-binding protein G(q) subunit alpha [K04634]
* CACNA1C (136131486): voltage-dependent calcium channel L type alpha-1C [K04850]
* CACNA1D (136129269): voltage-dependent calcium channel L type alpha-1D [K04851]
* ITPR1 (136130051): inositol 1,4,5-triphosphate receptor type 1 [K04958]
* ITPR2 (136130544): inositol 1,4,5-triphosphate receptor type 2 [K04959]
* TRPC1 (136122734): transient receptor potential cation channel subfamily C member 1 [K04964]
* KCNJ3 (136125694): potassium inwardly-rectifying channel subfamily J member 3 [K04997]
* GRIA1 (136120187): glutamate receptor 1 [K05197]
* GRIA2 (136123292): glutamate receptor 2 [K05198]
* GRIA3 (136142441): glutamate receptor 3 [K05199]
* GRIA4 (136126439): glutamate receptor 4 [K05200]
* GRIK1 (136122406): glutamate receptor, ionotropic kainate 1 [K05201]
* GRIK2 (136132008): glutamate receptor, ionotropic kainate 2 [K05202]
* GRIK3 (136131482): glutamate receptor, ionotropic kainate 3 [K05203]
* GRIK4 (136127294): glutamate receptor, ionotropic kainate 4 [K05204]
* GRIK5 (136141019): glutamate receptor, ionotropic kainate 5 [K05205]
* GRIN1 (136124683): glutamate receptor ionotropic, NMDA 1 [K05208]
* GRIN2A (136135554): glutamate receptor ionotropic, NMDA 2A [K05209]
* GRIN2B (136131500): glutamate receptor ionotropic, NMDA 2B [K05210]
* GRIN2C (136137999): glutamate receptor ionotropic, NMDA 2C [K05211]
* GRIN2D (136140404): glutamate receptor ionotropic, NMDA 2D [K05212]
* GRIN3A (136124343): glutamate receptor ionotropic, NMDA 3A [K05213]
* GRIN3B (136120469): glutamate receptor ionotropic, NMDA 3B [K05214]
* SLC1A2 (136127398): solute carrier family 1 (glial high affinity glutamate transporter), member 2 [K05613]
* SLC1A3 (136120645): solute carrier family 1 (glial high affinity glutamate transporter), member 3 [K05614]
* SLC1A6 (136121274): solute carrier family 1 (high affinity glutamate/aspartate transporter), member 6 [K05617]
* SLC1A7 (136137984): solute carrier family 1 (glutamate transporter), member 7 [K05618]
* PLCB2 (136119099): phosphatidylinositol phospholipase C, beta [K05858; EC 3.1.4.11]
* PLCB3 (136127414): phosphatidylinositol phospholipase C, beta [K05858; EC 3.1.4.11]
* PLCB1 (136134846): phosphatidylinositol phospholipase C, beta [K05858; EC 3.1.4.11]
* PLCB4 (136135183): phosphatidylinositol phospholipase C, beta [K05858; EC 3.1.4.11]
* PPP3R2 (136124698): serine/threonine-protein phosphatase 2B regulatory subunit [K06268]
* PPP3R1 (136133443): serine/threonine-protein phosphatase 2B regulatory subunit [K06268]
* GNB3 (136130636): guanine nucleotide-binding protein G(I)/G(S)/G(T) subunit beta-3 isoform X1 [K07825]
* GNG2 (136118260): guanine nucleotide-binding protein G(I)/G(S)/G(O) subunit gamma-2 [K07826]
* ADCY1 (136128092): adenylate cyclase 1 [K08041; EC 4.6.1.1]
* ADCY2 (136121362): adenylate cyclase 2 [K08042; EC 4.6.1.1]
* ADCY3 (136133971): adenylate cyclase 3 [K08043; EC 4.6.1.1]
* ADCY4 (136119154): adenylate cyclase 4 [K08044; EC 4.6.1.1]
* ADCY5 (136122921): adenylate cyclase 5 [K08045; EC 4.6.1.1]
* ADCY6 (136131503): adenylate cyclase 6 [K08046; EC 4.6.1.1]
* ADCY7 (136140403): adenylate cyclase 7 [K08047; EC 4.6.1.1]
* ADCY8 (136137279): adenylate cyclase 8 [K08048; EC 4.6.1.1]
* ADCY9 (136134798): adenylate cyclase 9 [K08049; EC 4.6.1.1]
* DLG4 (136138939): discs large protein 4 [K11828]
* SLC17A6 (136126508): MFS transporter, ACS family, solute carrier family 17 (sodium-dependent inorganic phosphate cotransporter), member 6/7/8 [K12302]
* SLC17A8 (136130617): MFS transporter, ACS family, solute carrier family 17 (sodium-dependent inorganic phosphate cotransporter), member 6/7/8 [K12302]
* SLC17A7 (136140556): MFS transporter, ACS family, solute carrier family 17 (sodium-dependent inorganic phosphate cotransporter), member 6/7/8 [K12302]
* SLC38A2 (136130513): solute carrier family 38 (sodium-coupled neutral amino acid transporter), member 2 [K14207]
* SLC38A1 (136130514): solute carrier family 38 (sodium-coupled neutral amino acid transporter), member 1 [K14990]
* DLGAP1 (136132882): discs, large-associated protein 1 [K15008]
* SHANK2 (136126461): SH3 and multiple ankyrin repeat domains protein [K15009]
* SHANK3 (136130385): SH3 and multiple ankyrin repeat domains protein [K15009]
* SHANK1 (136141016): SH3 and multiple ankyrin repeat domains protein [K15009]
* HOMER2 (136118119): homer [K15010]
* HOMER1 (136120011): homer [K15010]
* HOMER3 (136120381): homer [K15010]
* PLA2G4E (136118446): cytosolic phospholipase A2 [K16342; EC 3.1.1.4]
* PLA2G4B (136118837): cytosolic phospholipase A2 [K16342; EC 3.1.1.4]
* PLA2G4F (136119324): cytosolic phospholipase A2 [K16342; EC 3.1.1.4]
* PLA2G4D (136119325): cytosolic phospholipase A2 [K16342; EC 3.1.1.4]
* PLA2G4A (136121624): cytosolic phospholipase A2 [K16342; EC 3.1.1.4]
* PRKCB (136134693): classical protein kinase C beta type [K19662; EC 2.7.11.13]
* PRKCG (136141461): classical protein kinase C gamma type [K19663; EC 2.7.11.13]
* LZTS3 (136134899): leucine zipper putative tumor suppressor 3 [K26472]
* NCDN (136127068): neurochondrin [K27819]
